Regulon: Migut.C00539 targets
Species: Mimulus guttatus
Database: PlantRegMap
Method: promoter motif matches that lie in conserved elements or pass the FunTFBS conservation filter

Targets with a functional binding site (FunTFBS) (30):
Migut.A00869, Migut.A00870, Migut.A01198, Migut.C00016, Migut.C00434, Migut.C01360, Migut.C01406, Migut.D01464, Migut.D01802, Migut.D02134, Migut.D02432, Migut.E00138, Migut.E00750, Migut.E01735, Migut.G00233, Migut.G00389, Migut.G01013, Migut.H00410, Migut.H01415, Migut.H01579, Migut.I00259, Migut.J01423, Migut.J01805, Migut.K00682, Migut.L01116,
Migut.M01850, Migut.N00386, Migut.N01954, Migut.N02649, Migut.N02932

Targets with a motif in a conserved element (66):
Migut.A00535, Migut.A01187, Migut.B00755, Migut.B01237, Migut.B01334, Migut.B01380, Migut.B01797, Migut.C00552, Migut.D00485, Migut.D01259, Migut.D01354, Migut.D01365, Migut.D01524, Migut.D01601, Migut.D01955, Migut.D02079, Migut.E01028, Migut.E01190, Migut.F00033, Migut.F00427, Migut.F01018, Migut.F01065, Migut.F01268, Migut.F01281, Migut.F01502,
Migut.G00025, Migut.G00049, Migut.G00121, Migut.G00504, Migut.G01029, Migut.G01068, Migut.H00288, Migut.H00363, Migut.H00843, Migut.H01101, Migut.H01344, Migut.H01465, Migut.H01880, Migut.I00194, Migut.I00398, Migut.I00683, Migut.I00879, Migut.J00002, Migut.J00272, Migut.J00273, Migut.J00724, Migut.J00777, Migut.K01491, Migut.K01501, Migut.L00524,
Migut.L00683, Migut.L01330, Migut.L01910, Migut.L01942, Migut.L02035, Migut.M00023, Migut.M00055, Migut.M00902, Migut.M01965, Migut.N00094, Migut.N02191, Migut.N02732, Migut.N02753, Migut.N03202, Migut.N03216, Migut.N03258
